# Vesicle trafficking > post-Golgi trafficking > vesicle tethering > HOPS/CORVET tethering complexes

Organism: Malus domestica
Source: MapMan bin assignment (PLAZA 5.0)

Vesicle trafficking > post-Golgi trafficking > vesicle tethering > HOPS/CORVET tethering complexes > component VPS11 (2):
- MD09G1123500
- MD17G1113900

Vesicle trafficking > post-Golgi trafficking > vesicle tethering > HOPS/CORVET tethering complexes > component VPS16/VCL1 (1):
MD17G1136200

Vesicle trafficking > post-Golgi trafficking > vesicle tethering > HOPS/CORVET tethering complexes > component VPS18 (3):
MD14G1065300, MD02G1222100, MD17G1084700

Vesicle trafficking > post-Golgi trafficking > vesicle tethering > HOPS/CORVET tethering complexes > component VPS33 (2):
MD07G1170300 MD01G1103400

Vesicle trafficking > post-Golgi trafficking > vesicle tethering > HOPS/CORVET tethering complexes > HOPS-specific component VPS39 (2):
MD02G1147600, MD15G1261900

Vesicle trafficking > post-Golgi trafficking > vesicle tethering > HOPS/CORVET tethering complexes > HOPS-specific component VPS41/VAM2 (2):
- MD03G1129800
- MD11G1151700

Vesicle trafficking > post-Golgi trafficking > vesicle tethering > HOPS/CORVET tethering complexes > CORVET-specific component VPS3 (2):
- MD05G1259300
- MD10G1238900

Vesicle trafficking > post-Golgi trafficking > vesicle tethering > HOPS/CORVET tethering complexes > CORVET-specific component VPS8 (1):
MD07G1159400

Identifier: 22.3.4.9
Parent bin: Vesicle trafficking > post-Golgi trafficking > vesicle tethering
Child terms with annotated genes: Vesicle trafficking > post-Golgi trafficking > vesicle tethering > HOPS/CORVET tethering complexes > component VPS11 (2); Vesicle trafficking > post-Golgi trafficking > vesicle tethering > HOPS/CORVET tethering complexes > component VPS16/VCL1 (1); Vesicle trafficking > post-Golgi trafficking > vesicle tethering > HOPS/CORVET tethering complexes > component VPS18 (3); Vesicle trafficking > post-Golgi trafficking > vesicle tethering > HOPS/CORVET tethering complexes > component VPS33 (2); Vesicle trafficking > post-Golgi trafficking > vesicle tethering > HOPS/CORVET tethering complexes > HOPS-specific component VPS39 (2); Vesicle trafficking > post-Golgi trafficking > vesicle tethering > HOPS/CORVET tethering complexes > HOPS-specific component VPS41/VAM2 (2); Vesicle trafficking > post-Golgi trafficking > vesicle tethering > HOPS/CORVET tethering complexes > CORVET-specific component VPS3 (2); Vesicle trafficking > post-Golgi trafficking > vesicle tethering > HOPS/CORVET tethering complexes > CORVET-specific component VPS8 (1)
